Regulon: LOC101491696 targets
Species: Cicer arietinum
Database: PlantRegMap
Product: uncharacterized LOC101491696
Method: promoter motif matches that lie in conserved elements or pass the FunTFBS conservation filter

Targets with a functional binding site (FunTFBS) (29):
LOC101489573, LOC101490582, LOC101490824, LOC101491815, LOC101494024, LOC101495300, LOC101495741, LOC101497291, LOC101499449, LOC101500137, LOC101500495, LOC101500767, LOC101501981, LOC101503614, LOC101503753, LOC101504459, LOC101504640, LOC101504956, LOC101506173, LOC101507556, LOC101508037, LOC101508408, LOC101508871, LOC101509993, LOC101512160,
LOC101513020, LOC101513913, LOC101514779, LOC105852380

Targets with a motif in a conserved element (95):
CiarC_r003, LOC101489186, LOC101489548, LOC101489818, LOC101490049, LOC101490324, LOC101491305, LOC101491310, LOC101491894, LOC101491958, LOC101492034, LOC101492096, LOC101492162, LOC101492783, LOC101493391, LOC101493962, LOC101493983, LOC101494006, LOC101494057, LOC101494359, LOC101494550, LOC101494950, LOC101495054, LOC101495197, LOC101495327,
LOC101496445, LOC101496453, LOC101496550, LOC101496689, LOC101496754, LOC101496878, LOC101497094, LOC101497208, LOC101497541, LOC101497779, LOC101497861, LOC101498450, LOC101498740, LOC101498865, LOC101498964, LOC101499450, LOC101500024, LOC101500067, LOC101500425, LOC101500469, LOC101500738, LOC101500864, LOC101500973, LOC101501221, LOC101501443,
LOC101501872, LOC101501943, LOC101502309, LOC101502431, LOC101502618, LOC101502849, LOC101503556, LOC101503782, LOC101504104, LOC101504590, LOC101504835, LOC101505550, LOC101505552, LOC101506433, LOC101506529, LOC101507207, LOC101507248, LOC101507460, LOC101507874, LOC101508256, LOC101508515, LOC101508605, LOC101509204, LOC101509387, LOC101509939,
LOC101510169, LOC101510380, LOC101510386, LOC101510728, LOC101510832, LOC101511518, LOC101511888, LOC101513036, LOC101513593, LOC101514298, LOC101514507, LOC101514900, LOC105852207, LOC105852266, LOC105852280, LOC105852666, LOC105852836, LOC105852938, TRNAC-GCA, TRNAW-CCA
